Organism: Allium sativum
Source: MapMan bin assignment (PLAZA 5.0)

Genes assigned to this bin (6):
Asa3G00536, Asa4G01011, Asa4G02096, Asa5G03983, Asa4G03104, Asa7G02608

MapMan bin: Protein homeostasis > ubiquitin-proteasome system > 26S proteasome > 20S core particle > alpha-type components > component alpha type-5
Identifier: 19.2.5.1.1.5
Parent bin: Protein homeostasis > ubiquitin-proteasome system > 26S proteasome > 20S core particle > alpha-type components
